Archaeosine-tRNA biosynthesis in Pyrococcus yayanosii CH1

Class: tRNA modification. Proteins placed by automatic annotation (unreviewed entries).

Member: tRNA-guanine(15) transglycosylase (EC 2.4.2.48). Genes: tgtA (PYCH_06100, F8AI71)
  guanosine(15) in tRNA + 7-cyano-7-carbaguanine = 7-cyano-7-carbaguanosine(15) in tRNA + guanine [RHEA:43164]
Other members. Genes: PYCH_16080 (F8AED9)
